GMP biosynthesis in Rathayibacter oskolensis

Class: Purine metabolism. Proteins placed by automatic annotation (unreviewed entries).

Sub-pathway: GMP from XMP (L-Gln route)
Step 1 of 1: GMP synthase (glutamine-hydrolyzing) (EC 6.3.5.2). Genes: guaA (SAMN06295885_0579, A0A1X7N240)
  XMP + L-glutamine + ATP + H2O = GMP + L-glutamate + AMP + diphosphate + 2 H(+) [RHEA:11680]
